Organism: Kribbella solani. Proteins placed by automatic annotation (unreviewed entries).

Member: glycine hydroxymethyltransferase (EC 2.1.2.1). Genes: glyA (HDA44_001913, A0A841DJ87)
  (6R)-5,10-methylene-5,6,7,8-tetrahydrofolate + glycine + H2O = (6S)-5,6,7,8-tetrahydrofolate + L-serine [RHEA:15481]
Member: methylenetetrahydrofolate reductase (NADH) (EC 1.5.1.54); methylenetetrahydrofolate reductase [NAD(P)H] (EC 1.5.1.20). Genes: HDA44_002398 (A0A841DRV5)
  (6S)-5-methyl-5,6,7,8-tetrahydrofolate + NAD(+) = (6R)-5,10-methylene-5,6,7,8-tetrahydrofolate + NADH + H(+) [RHEA:19821]
Member: methylenetetrahydrofolate dehydrogenase (NADP(+)) (EC 1.5.1.5); methenyltetrahydrofolate cyclohydrolase (EC 3.5.4.9). Genes: folD (HDA44_001355, A0A841DFY8)
  (6R)-5,10-methylene-5,6,7,8-tetrahydrofolate + NADP(+) = (6R)-5,10-methenyltetrahydrofolate + NADPH [RHEA:22812]
  (6R)-5,10-methenyltetrahydrofolate + H2O = (6R)-10-formyltetrahydrofolate + H(+) [RHEA:23700]
Member: methenyltetrahydrofolate cyclohydrolase (EC 3.5.4.9); methylenetetrahydrofolate dehydrogenase (NADP(+)) (EC 1.5.1.5). Genes: folD (HDA44_004093, A0A841DQA0)
  (6R)-5,10-methenyltetrahydrofolate + H2O = (6R)-10-formyltetrahydrofolate + H(+) [RHEA:23700]
  (6R)-5,10-methylene-5,6,7,8-tetrahydrofolate + NADP(+) = (6R)-5,10-methenyltetrahydrofolate + NADPH [RHEA:22812]
Other members. Genes: HDA44_007041 (A0A841E426)

Pathway: tetrahydrofolate interconversion (one-carbon metabolism) in Kribbella solani.
